Arginine and proline metabolism in unclassified Muribaculaceae (metagenomic species pangenome msp_0857)
Subsystem of Gut microbiome atlas model msp_0857, a genome-scale metabolic model of unclassified Muribaculaceae (metagenomic species pangenome msp_0857). It holds 13 reactions.
The model file names no subsystems; reactions are grouped by the subsystem or pathway that their identifiers have in BiGG, VMH, KEGG or MetaCyc, so a group may be only a fragment of its pathway.

- H2O + L-Arginine → NH3 + Citrulline in the cytosol. L-Arginine iminohydrolase (EC 3.5.3.6), no gene assigned.
- L-Arginine + H+ → CO2 + Agmatine in the cytosol. L-Arginine carboxy-lyase (EC 4.1.1.19), no gene assigned.
- H2O + Agmatine → NH3 + N-Carbamoylputrescine in the cytosol. Agmatine iminohydrolase (EC 3.5.3.12), no gene assigned.
- H2O + 2 H+ + N-Carbamoylputrescine → CO2 + NH3 + Putrescine in the cytosol. N-Carbamoylputrescine amidohydrolase (EC 3.5.1.53), no gene assigned.
- Acetyl-CoA + Putrescine → CoA + H+ + N-Acetylputrescine in the cytosol. Acetyl-CoA:alkane-alpha,omega-diamine N-acetyltransferase (EC 2.3.1.57), no gene assigned.
- H2O + N-Acetylornithine → Acetate + Ornithine in the cytosol. N2-Acetyl-L-ornithine amidohydrolase (EC 3.5.1.14, 3.5.1.16), no gene assigned.
- H2O + Creatinine → Creatine in the cytosol. Creatinine amidohydrolase (EC 3.5.2.10), no gene assigned.
- 2-Oxoglutarate + N-Acetylornithine ⇌ L-Glutamate + 2-Acetamido-5-oxopentanoate in the cytosol. N2-Acetyl-L-ornithine:2-oxoglutarate aminotransferase (EC 2.6.1.11), no gene assigned.
- ATP + L-Glutamate + H+ ⇌ ADP + L-Glutamyl 5-phosphate in the cytosol. ATP:L-glutamate 5-phosphotransferase (EC 2.7.2.11), no gene assigned.
- NADP + Phosphate + 2-Acetamido-5-oxopentanoate ⇌ NADPH + n-acetylglutamyl-phosphate in the cytosol. N-Acetyl-L-glutamate-5-semialdehyde:NADP+ 5-oxidoreductase (EC 1.2.1.38), no gene assigned.
- ATP + H+ + N-Acetyl-L-glutamate ⇌ ADP + n-acetylglutamyl-phosphate in the cytosol. ATP:N-acetyl-L-glutamate 5-phosphotransferase (EC 2.7.2.8), no gene assigned.
- D-Aspartate + 4-Hydroxy-2-oxoglutarate ⇌ Oxaloacetate + 4-Hydroxy-L-glutamate in the cytosol. D-Aspartate:2-oxoglutarate aminotransferase (EC 2.6.1.21), no gene assigned.
- Carbamoylphosphate + N2-Succinyl-L-ornithine ⇌ Phosphate + N-Succinyl-L-citrulline in the cytosol. carbamoyl-phosphate:N2-succinyl-L-ornithine carbamoyltransferase (EC 2.1.3.11), no gene assigned.